FAD biosynthesis in Desulfoprunum benzoelyticum

Class: Cofactor biosynthesis. Proteins placed by automatic annotation (unreviewed entries).

Sub-pathway: FAD from FMN
Step 1 of 1: FAD synthase (EC 2.7.7.2); riboflavin kinase (EC 2.7.1.26). Genes: HNQ81_002723 (A0A840UT59)
  FMN + ATP + H(+) = FAD + diphosphate [RHEA:17237]
  riboflavin + ATP = FMN + ADP + H(+) [RHEA:14357]
